Dimethylallyl diphosphate biosynthesis in Amycolatopsis orientalis

Class: Isoprenoid biosynthesis. Proteins placed by automatic annotation (unreviewed entries).

Sub-pathway: dimethylallyl diphosphate from (2E)-4-hydroxy-3-methylbutenyl diphosphate
Step 1 of 1: 4-hydroxy-3-methylbut-2-enyl diphosphate reductase (EC 1.17.7.4). Genes: ispH (SD37_06315, A0A193BSZ8)
  isopentenyl diphosphate + 2 oxidized [2Fe-2S]-[ferredoxin] + H2O = (2E)-4-hydroxy-3-methylbut-2-enyl diphosphate + 2 reduced [2Fe-2S]-[ferredoxin] + 2 H(+) [RHEA:24488]
  dimethylallyl diphosphate + 2 oxidized [2Fe-2S]-[ferredoxin] + H2O = (2E)-4-hydroxy-3-methylbut-2-enyl diphosphate + 2 reduced [2Fe-2S]-[ferredoxin] + 2 H(+) [RHEA:24825]

Sub-pathway: dimethylallyl diphosphate from isopentenyl diphosphate
Step 1 of 1: isopentenyl-diphosphate Delta-isomerase (EC 5.3.3.2). Genes: idi (SD37_10595, A0A193BV47), idi (SD37_01905, A0A193CAW2)
  isopentenyl diphosphate = dimethylallyl diphosphate [RHEA:23284]
